L-methionine biosynthesis via de novo pathway in Caballeronia temeraria

Class: Amino-acid biosynthesis. Proteins placed by automatic annotation (unreviewed entries).

Sub-pathway: L-homoserine from L-aspartate
Step 1 of 3: aspartate kinase (EC 2.7.2.4). Genes: AWB76_04397 (A0A158BNL6)
  L-aspartate + ATP = 4-phospho-L-aspartate + ADP [RHEA:23776]
Step 2 of 3: aspartate-semialdehyde dehydrogenase (EC 1.2.1.11). Genes: asd (AWB76_02238, A0A158AFK7)
  L-aspartate 4-semialdehyde + phosphate + NADP(+) = 4-phospho-L-aspartate + NADPH + H(+) [RHEA:24284]

Sub-pathway: L-methionine from L-homocysteine (MetE route)
Step 1 of 1: 5-methyltetrahydropteroyltriglutamate--homocysteine S-methyltransferase (EC 2.1.1.14). Genes: metE (AWB76_03724, A0A158B711)
  5-methyltetrahydropteroyltri-L-glutamate + L-homocysteine = tetrahydropteroyltri-L-glutamate + L-methionine [RHEA:21196]

Sub-pathway: L-methionine from L-homocysteine (MetH route)
Step 1 of 1: methionine synthase (EC 2.1.1.13). Genes: AWB76_00811 (A0A157ZKG1)
  (6S)-5-methyl-5,6,7,8-tetrahydrofolate + L-homocysteine = (6S)-5,6,7,8-tetrahydrofolate + L-methionine [RHEA:11172]

Sub-pathway: O-succinyl-L-homoserine from L-homoserine
Step 1 of 1: homoserine O-succinyltransferase (EC 2.3.1.46). Genes: metXS (AWB76_00721, A0A157ZK60)
  L-homoserine + succinyl-CoA = O-succinyl-L-homoserine + CoA [RHEA:22008]

Not placed at a step:
Other members. Genes: AWB76_03430 (A0A158B1L2)
